Organism: beta proteobacterium KB13. Proteins placed by automatic annotation (unreviewed entries).

Member: acyl phosphate:glycerol-3-phosphate acyltransferase (EC 2.3.1.275). Genes: plsY (KB13_1135, B6BW89)
  an acyl phosphate + sn-glycerol 3-phosphate = a 1-acyl-sn-glycero-3-phosphate + phosphate [RHEA:34075]
Member: phosphate acyltransferase (EC 2.3.1.274). Genes: plsX (KB13_47, B6BTW7)
  a fatty acyl-[ACP] + phosphate = an acyl phosphate + holo-[ACP] [RHEA:42292]

Pathway: phospholipid metabolism (lipid metabolism) in beta proteobacterium KB13.
